A KEGG organism pathway
Organism: Thermococcus nautili (Prokaryotes > Archaea > Methanobacteriota > Thermococcus)
Projected from a reference pathway through KEGG orthologs, so not all of it need apply to this organism.

## Reaction sequence 1 (genes listed for only part of it)
1. Glycine + Lipoylprotein <=> [Protein]-S8-aminomethyldihydrolipoyllysine + CO2 (R03425, EC 1.4.4.2). Catalysed by glycine cleavage system P protein (glycine dehydrogenase) subunit 1: BD01_0059; glycine cleavage system P protein (glycine dehydrogenase) subunit 2: BD01_0058.
2. [Protein]-S8-aminomethyldihydrolipoyllysine + Tetrahydrofolate <=> Dihydrolipoylprotein + 5,10-Methylenetetrahydrofolate + Ammonia (R04125, EC 2.1.2.10). Catalysed by glycine cleavage system T protein (aminomethyltransferase): BD01_1959.
3. Dihydrolipoylprotein <=> Lipoylprotein. Reaction R03815. No gene is listed for this step.
4. From the substrate of step 2: Glycine + Tetrahydrofolate => Ammonia + 5,10-Methylenetetrahydrofolate. Glycine + Tetrahydrofolate + NAD+ <=> 5,10-Methylenetetrahydrofolate + Ammonia + CO2 + NADH + H+ (R01221, EC 1.4.1.27). Catalysed by glycine cleavage system P protein (glycine dehydrogenase) subunit 1: BD01_0059; glycine cleavage system P protein (glycine dehydrogenase) subunit 2: BD01_0058; glycine cleavage system T protein (aminomethyltransferase): BD01_1959; glycine cleavage system H protein: BD01_1686.

## Further reactions
  [Glycine cleavage system H]-N6-octanoyl-L-lysine <=> Dihydrolipoylprotein (R12691). Catalysed by lipoyl synthase: BD01_1862; lipoyl synthase: BD01_1275.

## Other genes on the map
  BD01_0409: Lipoate-protein ligase
  BD01_1200: Lipoate-protein ligase

Name of this pathway: Lipoic acid metabolism - Thermococcus nautili
KEGG pathway tnu00785
Class: Metabolism > Metabolism of cofactors and vitamins

## Modules complete in this genome
  Pyruvate oxidation, pyruvate => acetyl-CoA (M00307)
